Glycine biosynthesis in Pseudomonas caspiana

Class: Amino-acid biosynthesis. Proteins placed by automatic annotation (unreviewed entries).

Sub-pathway: glycine from L-serine
Step 1 of 1: glycine hydroxymethyltransferase (EC 2.1.2.1). Genes: glyA (AUC60_21610, A0A1Y3NVY4), glyA (AUC60_09075, A0A1Y3P9Z0)
  (6R)-5,10-methylene-5,6,7,8-tetrahydrofolate + glycine + H2O = (6S)-5,6,7,8-tetrahydrofolate + L-serine [RHEA:15481]
